Gut microbiome atlas model msp_0617: Metabolism of xenobiotics by cytochrome P450
Organism: unclassified Sutterellaceae (metagenomic species pangenome msp_0617)
18 reactions.
The model file names no subsystems; reactions are grouped by the subsystem or pathway that their identifiers have in BiGG, VMH, KEGG or MetaCyc, so a group may be only a fragment of its pathway.

1. 2,2-Dichloroacetaldehyde:glutathione R-transferase, EC 2.5.1.18
   S-(2,2-Dichloro-1-hydroxy)ethyl glutathione => GSH + 2,2-Dichloroacetaldehyde  (cytosol)

2. RX:glutathione R-transferase, EC 2.5.1.18
   GSH + (1R,2S)-Naphthalene epoxide => (1R)-Hydroxy-(2R)-glutathionyl-1,2-dihydronaphthalene  (cytosol)

3. RX:glutathione R-transferase, EC 2.5.1.18
   GSH + (1S,2R)-Naphthalene epoxide => (1R)-Glutathionyl-(2R)-hydroxy-1,2-dihydronaphthalene  (cytosol)

4. RX:glutathione R-transferase, EC 2.5.1.18
   GSH + (1S,2R)-Naphthalene epoxide => (1S)-Hydroxy-(2S)-glutathionyl-1,2-dihydronaphthalene  (cytosol)

5. 1-Nitronaphthalene-7,8-oxide:glutathione R-transferase, EC 2.5.1.18
   GSH + 1-Nitronaphthalene-7,8-oxide => 1-Nitro-7-hydroxy-8-glutathionyl-7,8-dihydronaphthalene  (cytosol)

6. 1-Nitronaphthalene-7,8-oxide:glutathione R-transferase, EC 2.5.1.18
   GSH + 1-Nitronaphthalene-7,8-oxide => 1-Nitro-7-glutathionyl-8-hydroxy-7,8-dihydronaphthalene  (cytosol)

7. 1-Nitronaphthalene-5,6-oxide:glutathione R-transferase, EC 2.5.1.18
   GSH + 1-Nitronaphthalene-5,6-oxide => 1-Nitro-5-hydroxy-6-glutathionyl-5,6-dihydronaphthalene  (cytosol)

8. 1-Nitronaphthalene-5,6-oxide:glutathione R-transferase, EC 2.5.1.18
   GSH + 1-Nitronaphthalene-5,6-oxide => 1-Nitro-5-glutathionyl-6-hydroxy-5,6-dihydronaphthalene  (cytosol)

9. Bromobenzene-3,4-oxide:glutathione R-transferase, EC 2.5.1.18
   GSH + Bromobenzene-3,4-oxide <=> 3,4-Dihydro-3-hydroxy-4-S-glutathionyl bromobenzene  (cytosol)

10. Bromobenzene-2,3-oxide:glutathione R-transferase, EC 2.5.1.18
   GSH + Bromobenzene-2,3-oxide <=> 2,3-Dihydro-2-S-glutathionyl-3-hydroxy bromobenzene  (cytosol)

11. Benzo[a]pyrene-4,5-oxide:glutathione R-transferase, EC 2.5.1.18
   GSH + Benzo[a]pyrene-4,5-oxide => 4,5-Dihydro-4-hydroxy-5-S-glutathionyl-benzo[a]pyrene  (cytosol)

12. Benzo[a]pyrene-7,8-diol:glutathione R-transferase, EC 2.5.1.18
   GSH + Benzo[a]pyrene-7,8-diol <=> H2O + 7,8-Dihydro-7-hydroxy-8-S-glutathionyl-benzo[a]pyrene  (cytosol)

13. 1,1-Dichloroethylene epoxide:glutathione R-transferase, EC 2.5.1.18
   GSH + 2,2-Dichlorooxirane <=> H+ + Cl- + 2-(S-Glutathionyl)acetyl chloride  (cytosol)

14. Chloroacetyl chloride:glutathione R-transferase, EC 2.5.1.18
   GSH + Chloroacetyl chloride <=> H+ + Cl- + S-(2-Chloroacetyl)glutathione  (cytosol)

15. Trichloroethene:glutathione R-transferase, EC 2.5.1.18
   GSH + TCE <=> H+ + Cl- + DCVG  (cytosol)

16. 2-(S-Glutathionyl)acetyl chloride:glutathione R-transferase, EC 2.5.1.18
   GSH + 2-(S-Glutathionyl)acetyl chloride <=> H+ + Cl- + 2-(S-Glutathionyl)acetyl glutathione  (cytosol)

17. 1,2-Dibromoethane:glutathione R-transferase, EC 2.5.1.18
   GSH + 1,2-Dibromoethane <=> H+ + 2 HBr + Glutathione episulfonium ion  (cytosol)

18. 2-Bromoacetaldehyde:glutathione R-transferase, EC 2.5.1.18
   GSH + 2-Bromoacetaldehyde <=> H+ + HBr + S-(Formylmethyl)glutathione  (cytosol)